FAD biosynthesis in Chelatococcus asaccharovorans

Class: Cofactor biosynthesis. Proteins placed by automatic annotation (unreviewed entries).

Sub-pathway: FAD from FMN
Step 1 of 1: FAD synthase (EC 2.7.7.2); riboflavin kinase (EC 2.7.1.26). Genes: C7450_108311 (A0A2V3U2P4)
  FMN + ATP + H(+) = FAD + diphosphate [RHEA:17237]
  riboflavin + ATP = FMN + ADP + H(+) [RHEA:14357]
